Propanoate metabolism - Paraburkholderia graminis
KEGG pathway pgp00640
Organism: Paraburkholderia graminis (Prokaryotes > Bacteria > Betaproteobacteria > Paraburkholderia)
Derived from the reference map by orthology, which does not show that the pathway is active here.
Class: Metabolism > Carbohydrate metabolism

[Methylcitrate cycle (module M00982, complete in this genome)]
1) Oxaloacetate + Propanoyl-CoA <=> 2-Methylcitrate. 2-Methylcitrate + CoA <=> Propanoyl-CoA + Oxaloacetate + H2O (R00931, EC 2.3.3.5). Catalysed by 2-methylcitrate synthase: CUJ91_19275, CUJ91_30550.
2) 2-Methylcitrate => 2-Methyl-trans-aconitate. 2-Methylcitrate <=> 2-Methyl-trans-aconitate + H2O (R11263, EC 4.2.1.117). Catalysed by 2-methylcitrate dehydratase (2-methyl-trans-aconitate forming): acnD (CUJ91_19280).
3) 2-Methyl-trans-aconitate <=> (Z)-But-2-ene-1,2,3-tricarboxylate (R11264, EC 5.3.3.-). Catalysed by 2-methylaconitate isomerase: prpF (CUJ91_19285).
* Alternative to steps 2-3: 2-Methylcitrate => (Z)-But-2-ene-1,2,3-tricarboxylate. 2-Methylcitrate <=> (Z)-But-2-ene-1,2,3-tricarboxylate + H2O (R04424, EC 4.2.1.79). Catalysed by 2-methylcitrate dehydratase: prpD (CUJ91_30540).
4) (Z)-But-2-ene-1,2,3-tricarboxylate <=> (2S,3R)-3-Hydroxybutane-1,2,3-tricarboxylate. (2S,3R)-3-Hydroxybutane-1,2,3-tricarboxylate <=> (Z)-But-2-ene-1,2,3-tricarboxylate + H2O (R04425, EC 4.2.1.99). Catalysed by aconitate hydratase A / 2-methylisocitrate dehydratase: acnA (CUJ91_30535).
5) (2S,3R)-3-Hydroxybutane-1,2,3-tricarboxylate <=> Succinate. (2S,3R)-3-Hydroxybutane-1,2,3-tricarboxylate <=> Pyruvate + Succinate (R00409, EC 4.1.3.30). Catalysed by isocitrate/methylisocitrate lyase: CUJ91_10410.
6) Succinate => Fumarate. Quinone + Succinate <=> Hydroquinone + Fumarate (R02164, EC 1.3.5.1). Catalysed by succinate dehydrogenase flavoprotein subunit: CUJ91_18550, CUJ91_30580; succinate dehydrogenase iron-sulfur subunit: sdhB (CUJ91_18545), sdhB (CUJ91_30585); succinate dehydrogenase cytochrome b subunit: sdhC (CUJ91_18560), sdhC (CUJ91_30570); succinate dehydrogenase membrane anchor subunit: sdhD (CUJ91_18555), sdhD (CUJ91_30575).
7) Fumarate => (S)-Malate. (S)-Malate <=> Fumarate + H2O (R01082, EC 4.2.1.2). Catalysed by fumarate hydratase, class I: CUJ91_06260; fumarate hydratase, class II: fumC (CUJ91_13190).
8) (S)-Malate => Oxaloacetate. (S)-Malate + NAD+ <=> Oxaloacetate + NADH + H+ (R00342, EC 1.1.1.37). Catalysed by malate dehydrogenase: CUJ91_30560.

[Further reactions]
* Propanoyl-CoA <=> Propenoyl-CoA. Electron-transferring flavoprotein + Propanoyl-CoA <=> Reduced electron-transferring flavoprotein + Propenoyl-CoA (R04432, EC 1.3.8.1). Catalysed by butyryl-CoA dehydrogenase: CUJ91_01285.
* Propenoyl-CoA <=> 3-Hydroxypropionyl-CoA. 3-Hydroxypropionyl-CoA <=> Propenoyl-CoA + H2O (R03045, EC 4.2.1.17). Catalysed by enoyl-CoA hydratase: CUJ91_15825.
* 3-Oxopropanoate => Acetyl-CoA. 3-Oxopropanoate + CoA + NAD+ <=> Acetyl-CoA + CO2 + NADH + H+ (R00705, EC 1.2.1.18, 1.2.1.27). Catalysed by malonate-semialdehyde dehydrogenase (acetylating) / methylmalonate-semialdehyde dehydrogenase: mmsA (CUJ91_17895), mmsA (CUJ91_20175), mmsA (CUJ91_22075).
* 3-Oxopropanoate => Acetyl-CoA. 3-Oxopropanoate + CoA + NADP+ <=> Acetyl-CoA + CO2 + NADPH + H+ (R00706, EC 1.2.1.18). Catalysed by malonate-semialdehyde dehydrogenase (acetylating) / methylmalonate-semialdehyde dehydrogenase: mmsA.
* Propanoyl-CoA <=> Propionyladenylate. Propionyladenylate + CoA <=> AMP + Propanoyl-CoA (R00926, EC 6.2.1.1, 6.2.1.17). Catalysed by acetyl-CoA synthetase: acs (CUJ91_06270), CUJ91_22070; propionyl-CoA synthetase: CUJ91_12440.
* Propionyladenylate <=> Propanoate. ATP + Propanoate <=> Diphosphate + Propionyladenylate (R01354, EC 6.2.1.1, 6.2.1.17). Catalysed by acetyl-CoA synthetase: acs, CUJ91_22070; propionyl-CoA synthetase: CUJ91_12440.
* Propanoyl phosphate <=> Propanoyl-CoA. Propanoyl-CoA + Orthophosphate <=> Propanoyl phosphate + CoA (R00921, EC 2.3.1.8). Catalysed by phosphate acetyltransferase: CUJ91_25260.
* Enzyme N6-(dihydrolipoyl)lysine => Enzyme N6-(lipoyl)lysine. Enzyme N6-(dihydrolipoyl)lysine + NAD+ <=> Enzyme N6-(lipoyl)lysine + NADH + H+ (R07618, EC 1.8.1.4). Catalysed by dihydrolipoyl dehydrogenase: lpdA (CUJ91_10045), lpdA (CUJ91_11680), CUJ91_28710.
* Propanoate <=> Propanoyl-CoA. Acetyl-CoA + Propanoate <=> Acetate + Propanoyl-CoA (R00928, EC 2.8.3.1). Catalysed by propionate CoA-transferase: CUJ91_10920.
* Propanoate <=> Propanoyl phosphate. ATP + Propanoate <=> ADP + Propanoyl phosphate (R01353, EC 2.7.2.1). Catalysed by acetate kinase: CUJ91_23305, CUJ91_25265.
* 3-Oxopropanoate <=> beta-Alanine. L-Alanine + 3-Oxopropanoate <=> Pyruvate + beta-Alanine (R00907, EC 2.6.1.18). Catalysed by beta-alanine--pyruvate transaminase: CUJ91_28125.
* beta-Alanine <=> 3-Oxopropanoate. beta-Alanine + 2-Oxoglutarate <=> 3-Oxopropanoate + L-Glutamate (R00908, EC 2.6.1.19). Catalysed by 4-aminobutyrate aminotransferase: gabT (CUJ91_27365).
* Acetyl-CoA => Malonyl-CoA. ATP + Acetyl-CoA + HCO3- <=> ADP + Orthophosphate + Malonyl-CoA (R00742, EC 6.4.1.2). Catalysed by acetyl-CoA carboxylase, biotin carboxylase subunit: accC (CUJ91_15490); acetyl-CoA carboxylase carboxyl transferase subunit alpha: CUJ91_11260; acetyl-CoA carboxylase carboxyl transferase subunit beta: CUJ91_30805; acetyl-CoA carboxylase biotin carboxyl carrier protein: CUJ91_15485.
* (S)-Methylmalonate semialdehyde => Propanoyl-CoA. (S)-Methylmalonate semialdehyde + CoA + NAD+ <=> Propanoyl-CoA + CO2 + NADH + H+ (R00935, EC 1.2.1.27). Catalysed by malonate-semialdehyde dehydrogenase (acetylating) / methylmalonate-semialdehyde dehydrogenase: mmsA.
* Succinate <=> Succinyl-CoA. ATP + Succinate + CoA <=> ADP + Orthophosphate + Succinyl-CoA (R00405, EC 6.2.1.5). Catalysed by succinyl-CoA synthetase alpha subunit: CUJ91_14860; succinyl-CoA synthetase beta subunit: CUJ91_14865.
* Glycerone phosphate => Methylglyoxal. Glycerone phosphate <=> Methylglyoxal + Orthophosphate (R01016, EC 4.2.3.3). Catalysed by methylglyoxal synthase: CUJ91_05665.
* (S)-Lactate <=> Lactoyl-CoA. Lactoyl-CoA + Propanoate <=> (S)-Lactate + Propanoyl-CoA (R01449, EC 2.8.3.1). Catalysed by propionate CoA-transferase: CUJ91_10920.

[Modules complete in this genome]
* Methylcitrate cycle (M00982)
